One subsystem of EMBL GEMs Flavobacterium granuli DSM 19729, a genome-scale metabolic model of Flavobacterium granuli DSM 19729: 5 reactions and 6 genes.
The model file names no subsystems; reactions are grouped by the subsystem or pathway that their identifiers have in BiGG, VMH, KEGG or MetaCyc, so a group may be only a fragment of its pathway.

1. Malic enzyme (NADP), EC 1.1.1.40
   L-Malate + NADP+ => CO2 + NADPH + Pyruvate  (cytosol)
   Genes: WP_072942300.1

2. Inorganic diphosphatase, EC 3.6.1.1
   H2O + Diphosphate => H+ + 2 Phosphate  (cytosol)
   Genes: WP_072943596.1 or WP_072943671.1 or WP_072945855.1

3. Inorganic triphosphatase, EC 3.6.1.25
   H2O + Inorganic triphosphate => H+ + Phosphate + Diphosphate  (cytosol)
   Genes: WP_072943596.1 or WP_072945855.1

4. Phosphoenolpyruvate carboxylase, EC 4.1.1.31
   CO2 + H2O + Phosphoenolpyruvate => H+ + Oxaloacetate + Phosphate  (cytosol)
   Genes: WP_072943258.1

5. Phosphoenolpyruvate carboxykinase, EC 4.1.1.49
   ATP + Oxaloacetate => ADP + CO2 + Phosphoenolpyruvate  (cytosol)
   Genes: WP_072945799.1

Genes: WP_072942300.1, WP_072943596.1, WP_072943671.1, WP_072945855.1, WP_072943258.1, WP_072945799.1

Subsystem: Anaplerotic Reactions